Pathway: D-Amino acid metabolism - Hydrogenobacter thermophilus
KEGG pathway hth00470
Organism: Hydrogenobacter thermophilus (Prokaryotes > Bacteria > Aquificota > Hydrogenobacter)
Projected from a reference pathway through KEGG orthologs, so not all of it need apply to this organism.
Class: Metabolism > Metabolism of other amino acids

[Reactions]
L-Alanine <=> D-Alanine (R00401, EC 5.1.1.1). Catalysed by alanine racemase: alr (HTH_0754).
D-Alanine => D-Alanyl-D-alanine. ATP + 2 D-Alanine <=> ADP + Orthophosphate + D-Alanyl-D-alanine (R01150, EC 6.3.2.4). Catalysed by D-alanine-D-alanine ligase: ddlA (HTH_1800).
D-Glutamine => D-Glutamate. D-Glutamine + H2O <=> D-Glutamate + Ammonia (R01579, EC 3.5.1.2). Catalysed by phosphoribosylformylglycinamidine synthase subunit PurQ / glutaminase: purQ (HTH_0434).
D-Glutamate => UDP-N-acetylmuramoyl-L-alanyl-D-glutamate. ATP + UDP-N-acetylmuramoyl-L-alanine + D-Glutamate <=> ADP + Orthophosphate + UDP-N-acetylmuramoyl-L-alanyl-D-glutamate (R02783, EC 6.3.2.9). Catalysed by UDP-N-acetylmuramoylalanine--D-glutamate ligase: murD (HTH_0074).
L-Glutamate <=> D-Glutamate (R00260, EC 5.1.1.3). Catalysed by glutamate racemase: murI (HTH_1916).
LL-2,6-Diaminoheptanedioate <=> meso-2,6-Diaminoheptanedioate (R02735, EC 5.1.1.7). Catalysed by diaminopimelate epimerase: dapF (HTH_1776).
meso-2,6-Diaminoheptanedioate => L-Lysine. meso-2,6-Diaminoheptanedioate <=> L-Lysine + CO2 (R00451, EC 4.1.1.20). Catalysed by diaminopimelate decarboxylase: lysA (HTH_0081).
